A KEGG organism pathway
Organism: Mycobacterium vicinigordonae (Prokaryotes > Bacteria > Actinomycetota > Mycobacterium)
The steps and any description are KEGG's general ones. This genome's genes are matched to them by orthology.

Reaction sequence 1:
(1) L-Valine <=> 3-Methyl-2-oxobutanoic acid. L-Valine + 2-Oxoglutarate <=> 3-Methyl-2-oxobutanoic acid + L-Glutamate (R01214, EC 2.6.1.42). Catalysed by branched-chain amino acid aminotransferase: H0P51_17070.
(2) 3-Methyl-2-oxobutanoic acid => 2-Dehydropantoate. 5,10-Methylenetetrahydrofolate + 3-Methyl-2-oxobutanoic acid + H2O <=> Tetrahydrofolate + 2-Dehydropantoate (R01226, EC 2.1.2.11). Catalysed by 3-methyl-2-oxobutanoate hydroxymethyltransferase: panB (H0P51_17180).
(3) 2-Dehydropantoate <=> (R)-Pantoate. (R)-Pantoate + NADP+ <=> 2-Dehydropantoate + NADPH + H+ (R02472, EC 1.1.1.169). Catalysed by 2-dehydropantoate 2-reductase: H0P51_04325, H0P51_11690.
(4) New starting compound: L-Aspartate => beta-Alanine. L-Aspartate <=> beta-Alanine + CO2 (R00489, EC 4.1.1.11). Catalysed by aspartate 1-decarboxylase: H0P51_26040.
(5) (R)-Pantoate + beta-Alanine => Pantothenate. ATP + (R)-Pantoate + beta-Alanine <=> AMP + Diphosphate + Pantothenate (R02473, EC 6.3.2.1). Catalysed by pantoate--beta-alanine ligase: H0P51_26045.

Reaction sequence 2:
(1) Pantothenate => D-4'-Phosphopantothenate. ATP + Pantothenate <=> ADP + D-4'-Phosphopantothenate (R03018, EC 2.7.1.33). Catalysed by type I pantothenate kinase: H0P51_22305; type III pantothenate kinase: H0P51_26035.
(2) D-4'-Phosphopantothenate => (R)-4'-Phosphopantothenoyl-L-cysteine. CTP + D-4'-Phosphopantothenate + L-Cysteine <=> CMP + Diphosphate + (R)-4'-Phosphopantothenoyl-L-cysteine (R04231, EC 6.3.2.5). Catalysed by phosphopantothenoylcysteine decarboxylase / phosphopantothenate---cysteine ligase: coaBC (H0P51_11980).
(3) (R)-4'-Phosphopantothenoyl-L-cysteine => Pantetheine 4'-phosphate. (R)-4'-Phosphopantothenoyl-L-cysteine <=> Pantetheine 4'-phosphate + CO2 (R03269, EC 4.1.1.36). Catalysed by phosphopantothenoylcysteine decarboxylase / phosphopantothenate---cysteine ligase: coaBC.
(4) Pantetheine 4'-phosphate <=> Dephospho-CoA. ATP + Pantetheine 4'-phosphate <=> Diphosphate + Dephospho-CoA (R03035, EC 2.7.7.3). Catalysed by pantetheine-phosphate adenylyltransferase: coaD (H0P51_09870).
(5) Dephospho-CoA => CoA. ATP + Dephospho-CoA <=> ADP + CoA (R00130, EC 2.7.1.24). Catalysed by dephospho-CoA kinase: H0P51_13150.

Further reactions:
- 3-Aminopropanal => beta-Alanine. 3-Aminopropanal + NAD+ + H2O <=> beta-Alanine + NADH + H+ (R00904, EC 1.2.1.3). Catalysed by aldehyde dehydrogenase (NAD+): H0P51_01890, H0P51_02700, H0P51_07370, H0P51_09600, H0P51_13710, H0P51_14010, H0P51_19600, H0P51_21470, H0P51_21975, H0P51_23240, H0P51_25135.
- Pantetheine 4'-phosphate <=> Dephospho-CoA. Dephospho-CoA + H2O <=> Pantetheine 4'-phosphate + AMP (R03036, EC 3.6.1.9). Catalysed by nucleoside triphosphate diphosphatase: H0P51_02335, H0P51_22815.
- CoA + Apo-[acyl-carrier protein] => Acyl-carrier protein + Adenosine 3',5'-bisphosphate. CoA + Apo-[acyl-carrier protein] <=> Adenosine 3',5'-bisphosphate + Acyl-carrier protein (R01625, EC 2.7.8.7). Catalysed by holo-[acyl-carrier protein] synthase: H0P51_19575; enterobactin synthetase component D / holo-[acyl-carrier protein] synthase: H0P51_10640.
- Acyl-carrier protein => Pantetheine 4'-phosphate + Apo-[acyl-carrier protein]. Acyl-carrier protein + H2O <=> Pantetheine 4'-phosphate + Apo-[acyl-carrier protein] (R01623, EC 3.1.4.14). Catalysed by [acyl-carrier-protein] phosphodiesterase: H0P51_10635.
- Pyruvate => (S)-2-Acetolactate. (S)-2-Acetolactate + CO2 <=> 2 Pyruvate (R00226, EC 2.2.1.6). Catalysed by acetolactate synthase I/II/III large subunit: H0P51_02780, H0P51_09385, H0P51_25445; acetolactate synthase I/III small subunit: ilvN (H0P51_09390).
- (S)-2-Acetolactate => (R)-2,3-Dihydroxy-3-methylbutanoate. (R)-2,3-Dihydroxy-3-methylbutanoate + NADP+ <=> (S)-2-Acetolactate + NADPH + H+ (R04439, EC 1.1.1.86). Catalysed by ketol-acid reductoisomerase: ilvC (H0P51_09395).
- (R)-2,3-Dihydroxy-3-methylbutanoate => 3-Methyl-2-oxobutanoic acid. (R)-2,3-Dihydroxy-3-methylbutanoate <=> 3-Methyl-2-oxobutanoic acid + H2O (R04441, EC 4.2.1.9). Catalysed by dihydroxy-acid dehydratase: ilvD (H0P51_02395).
- Pantetheine => Pantetheine 4'-phosphate. ATP + Pantetheine <=> ADP + Pantetheine 4'-phosphate (R02971, EC 2.7.1.33). Catalysed by type I pantothenate kinase: H0P51_22305; type III pantothenate kinase: H0P51_26035.
- N-((R)-Pantothenoyl)-L-cysteine => (R)-4'-Phosphopantothenoyl-L-cysteine. ATP + N-((R)-Pantothenoyl)-L-cysteine <=> ADP + (R)-4'-Phosphopantothenoyl-L-cysteine (R04391, EC 2.7.1.33). Catalysed by type I pantothenate kinase: H0P51_22305; type III pantothenate kinase: H0P51_26035.

The pathway described above: Pantothenate and CoA biosynthesis - Mycobacterium vicinigordonae
KEGG pathway mgor00770
Class: Metabolism > Metabolism of cofactors and vitamins

Modules complete in this genome:
- Valine/isoleucine biosynthesis, pyruvate => valine / 2-oxobutanoate => isoleucine (M00019)
- Pantothenate biosynthesis, valine/L-aspartate => pantothenate (M00119)
- Coenzyme A biosynthesis, pantothenate => CoA (M00120)
